A KEGG organism pathway
Organism: Ignicoccus islandicus (Prokaryotes > Archaea > Thermoproteota > Ignicoccus)
Projected from a reference pathway through KEGG orthologs, so not all of it need apply to this organism.

Reactions
Phenylacetic acid => Phenylacetyl-CoA. ATP + Phenylacetic acid + CoA <=> AMP + Diphosphate + Phenylacetyl-CoA (R02539, EC 6.2.1.30). Catalysed by phenylacetate-CoA ligase: EYM_02645.
Phenylpyruvate <=> L-Phenylalanine. L-Phenylalanine + 2-Oxoglutarate <=> Phenylpyruvate + L-Glutamate (R00694, EC 2.6.1.1, 2.6.1.9). Catalysed by aspartate aminotransferase: EYM_05700; histidinol-phosphate aminotransferase: EYM_04320.

The pathway described above: Phenylalanine metabolism - Ignicoccus islandicus
KEGG pathway iis00360
Class: Metabolism > Amino acid metabolism
